Folate biosynthesis in Rhodoblastus SSC7

Genome GCA_013693735.1 (Alphaproteobacteria); 5 of 9 orthologous groups present.

- FolB, Dihydroneopterin aldolase (COG1539; EC 4.1.2.25): HZY79_09800 (QLP97625.1, 321 aa)
  7,8-dihydroneopterin = 6-hydroxymethyl-7,8-dihydropterin + glycolaldehyde
- FolK, 7,8-dihydro-6-hydroxymethylpterin-pyrophosphokinase (COG0801; EC 2.7.6.3): HZY79_07460 (QLP97255.1, 163 aa)
  6-hydroxymethyl-7,8-dihydropterin + ATP = (7,8-dihydropterin-6-yl)methyl diphosphate + AMP + H(+)
- FolP, Dihydropteroate synthase (COG0294; EC 2.5.1.15): HZY79_09805 (QLP98810.1, 256 aa)
  (7,8-dihydropterin-6-yl)methyl diphosphate + 4-aminobenzoate = 7,8-dihydropteroate + diphosphate
- FolC, Folylpolyglutamate synthase/Dihydrofolate synthase (COG0285; EC 6.3.2.12;EC 6.3.2.17): HZY79_02440 (QLP96491.1, 441 aa)
  7,8-dihydropteroate + L-glutamate + ATP = 7,8-dihydrofolate + ADP + phosphate + H(+); (6S)-5,6,7,8-tetrahydrofolyl-(gamma-L-Glu)(n) + L-glutamate + ATP = (6S)-5,6,7,8-tetrahydrofolyl-(gamma-L-Glu)(n+1) + ADP + phosphate + H(+)
- FolA, Dihydrofolate reductase (COG0262; EC 1.5.1.3): HZY79_03995 (QLP96720.1, 210 aa), HZY79_08645 (QLP97448.1, 178 aa)
  (6S)-5,6,7,8-tetrahydrofolate + NADP(+) = 7,8-dihydrofolate + NADPH + H(+)
Not found in this genome: FolE (COG0302), FolE2 (COG1469), NIF3 (COG0327), PhoA (COG1785)
